Chondroitin sulfate biosynthesis in Aedes aegypti

Class: Glycan metabolism. Proteins placed by automatic annotation (unreviewed entries).

Member: protein xylosyltransferase (EC 2.4.2.26). Genes: A0A0P6K152, 5569146 (A0A6I8TEK9)
  L-seryl-[protein] + UDP-alpha-D-xylose = 3-O-(beta-D-xylosyl)-L-seryl-[protein] + UDP + H(+) [RHEA:50192]
